Organism: Caldibacillus thermoamylovorans. Proteins placed by automatic annotation (unreviewed entries).

Sub-pathway: CTP from cytidine
Step 1 of 3: uridine/cytidine kinase (EC 2.7.1.48). Genes: udk (BT1A1_2298, A0A090KTR2)
  cytidine + ATP = CMP + ADP + H(+) [RHEA:24674]
  uridine + ATP = UMP + ADP + H(+) [RHEA:16825]

Pathway: CTP biosynthesis via salvage pathway (pyrimidine metabolism) in Caldibacillus thermoamylovorans.
